Rpl39l
Organism: Mus musculus (translated from human by orthology)
Evidence: text mining, prediction, high-throughput screens or automatic expansion of pathway diagrams; not curated as such by hand
Identifier: Q9CQD0
Protein name: Large ribosomal subunit protein eL39-like

Text-mined or predicted regulation:
- Transcription factors without a cited paper, each regulates transcription of Rpl39l: Atf2 [ReMap, DoRothEA confidence D]; E2f4, Esr1, Ets1, Fos, Foxa1, Gata2, Gata3, Hnf4a, Mitf, Prdm14, Stat1, Tfap2c [PAZAR, DoRothEA confidence D]; Tp53 [PAZAR, ReMap, DoRothEA confidence B]